Organism: Zea mays CML247
Source: MaizeGDB_E2P2_CML247 E2P2 pathway table (computationally predicted pathway/genome database)

Steps:
1. L-threonine => (Z)-2-aminobutenoate + H2O
   no enzyme is linked to this step in the database
2. (Z)-2-aminobutenoate => 2-iminobutanoate (spontaneous)
3. 2-iminobutanoate + H2O => 2-oxobutanoate + ammonium (EC 3.5.99.10; spontaneous)
   enzyme: 2-iminobutanoate/2-iminopropanoate deaminase, encoded by Zm00023ab332220
4. 2-oxobutanoate => 5-hydroxy-2-oxopentanoate
   no enzyme is linked to this step in the database
5. 5-hydroxy-2-oxopentanoate => 2-oxopent-4-enoate + H2O
   no enzyme is linked to this step in the database
6. 2-oxopent-4-enoate + an oxidized electron carrier => 2-oxopenta-3,4-dienoate + a reduced two electron carrier (EC 1)
   no enzyme is linked to this step in the database
7. 2-oxopenta-3,4-dienoate => 2-oxohexa-4,5-cyclopropyl-5-enoate
   no enzyme is linked to this step in the database
8. 2-oxohexa-4,5-cyclopropyl-5-enoate + acetyl-CoA + H2O => H+ + 3-hydroxy-3-carboxy-4,5-cyclopropylhex-5-enoate + coenzyme A (EC 2.3.3.-)
   no enzyme is linked to this step in the database
9. 3-hydroxy-3-carboxy-4,5-cyclopropylhex-5-enoate => 2-hydroxy-3-carboxy-4,5-cyclopropylhex-5-enoate (EC 5.4.4.-)
   no enzyme is linked to this step in the database
10. 2-hydroxy-3-carboxy-4,5-cyclopropylhex-5-enoate + an oxidized electron carrier => 2-oxo-3-carboxy-4,5-cyclopropylhex-5-enoate + a reduced two electron carrier (EC 1.1.-.-)
   no enzyme is linked to this step in the database
11. H+ + 2-oxo-3-carboxy-4,5-cyclopropylhex-5-enoate => beta-methylenecyclopropyl pyruvate + CO2 (EC 4.1.1.-)
   no enzyme is linked to this step in the database
12. beta-methylenecyclopropyl pyruvate + L-alanine <=> hypoglycin A + pyruvate (EC 2.6.1.-)
   no enzyme is linked to this step in the database
13. glutathione + hypoglycin A => hypoglycin B + L-cysteinylglycine (EC 2.3.2.2)
   enzyme: gamma-glutamyltransferase, encoded by Zm00023ab082890, Zm00023ab121350, Zm00023ab307000, Zm00023ab346040
14. 2-oxohexa-4,5-cyclopropyl-5-enoate + an aminated amino group donor <=> L-α-(methylenecyclopropyl)-glycine + a deaminated amino group donor (EC 2.6.1.-)
   no enzyme is linked to this step in the database
   follows step 7

Genes (5): Zm00023ab332220, Zm00023ab082890, Zm00023ab121350, Zm00023ab307000, Zm00023ab346040

The pathway described above is: hypoglycin biosynthesis

Identifier: PWY-5826
Pathway class: Toxin Biosynthesis
Expected taxonomic range: Embryophyta
Expected taxonomic range: Embryophyta
References: PMID 13144762, 16099087, 15721943

Summary (from the reference record of this pathway):
Hypoglycin A and hypoglycin B were originally identified as bioactive compounds in the ackee plant (Blighia sapida) [PMID 13144762]. These plants produce ackee fruit, the national fruit of Jamaica. Although this fruit is safe to eat when ripe, ingestion of the unripe fruit may contribute to a suite of symptoms known as "vomiting disease" that can even cause death in extreme cases [PMID 16099087]. Hypoglycin A appears to be a primary causative agent; it is present in the portion of the fruit that is consumed (the arillus), but its levels drop more than 10-fold during the ripening process. When hypoglycin A is ingested by an animal, it is converted to methylene-cyclopropyl-acetyl-coenzyme A, which can irreversibly bind to flavin-adenine-dinucleotide and interfere with the complete beta-oxidation of fatty acids [PMID 16099087]. Although enzymatic activities have been detected in ackee plants for the final two steps of the hypoglycin biosynthetic pathway, many of the steps are hypothetical and await further characterization. Some general evidence for this pathway is provided by radiotracer studies. For instance, radio-labeled threonine can be incorporated in hypoglycin A. Radio-labeled methionine can also be incorporated, but, it is hypothesized to act as the methyl donor to 2-oxobutanoate. In addition, incorporation of radiolabeled acetate into hypoglycin A is predicted to occur through the conversion of acetate to acetyl-CoA. Acetyl-CoA is then hypothesized to react with 2-oxohexa-4,5-cyclopropyl-5-enoate. Additional enzymatic assays using ackee protein extracts suggest the presence of an enzyme capable of performing this reaction to produce 3-hydroxy-3-carboxy-4,5-cyclopropylhex-5-enoate, but the precursor compound could not be isolated for in vitro assays. In general, most of the intermediates in this proposed pathway have not been isolated, and the steps in the pathway from 3-hydroxy-3-carboxy-4,5-cyclopropylhex-5-enoate to beta-methylenecyclopropyl pyruvate are only suggested by analogy to the leucine biosynthetic pathway [PMID 13978769]. A study in the related species, Billia hippocastanum led to the hypothesis that MCPG could also be used as a precursor for hypoglycin, but this has not been studied in ackee plants. Production of hypoglycin A and B occurs in a number of other plants, including Billia hippocastanum and several species in the genus Acer, including sycamore (Acer pseudoplatanus). Studying the biosynthesis of these compounds may have more widespread importance because hypoglycin A and B are part of a larger family of oligopeptide and other amino acid derivatives produced in plants. For example, γ-glutamyl peptides similar to hypoglycin B serve as precursors for a number of flavor compounds in onion, and a γ-glutamyltranspeptidase has been identified in this species [PMID 15721943]. There may be considerable opportunities for the identification of common compounds and similar enzymes found by simultaneous study of these related pathways.
